Protein degradation > peptide tagging > Ubiquitin (UBQ)-anchor addition (ubiquitylation) > UBQ-ligase E3 activities > Cullin-based ubiquitylation complexes > SKP1-CUL1-FBX (SCF) E3 ligase complexes
Galdieria sulphuraria, MapMan bin assignment (Mercator4 X4, Ensembl Plants 39)

Identifier: 19.4.1.5.4.1
Parent bin: Protein degradation > peptide tagging > Ubiquitin (UBQ)-anchor addition (ubiquitylation) > UBQ-ligase E3 activities > Cullin-based ubiquitylation complexes
Child terms with annotated genes: Protein degradation > peptide tagging > Ubiquitin (UBQ)-anchor addition (ubiquitylation) > UBQ-ligase E3 activities > Cullin-based ubiquitylation complexes > SKP1-CUL1-FBX (SCF) E3 ligase complexes > SKP1/ASK1 target protein binding component (1); Protein degradation > peptide tagging > Ubiquitin (UBQ)-anchor addition (ubiquitylation) > UBQ-ligase E3 activities > Cullin-based ubiquitylation complexes > SKP1-CUL1-FBX (SCF) E3 ligase complexes > CUL1/CUL2 scaffold component (1); Protein degradation > peptide tagging > Ubiquitin (UBQ)-anchor addition (ubiquitylation) > UBQ-ligase E3 activities > Cullin-based ubiquitylation complexes > SKP1-CUL1-FBX (SCF) E3 ligase complexes > RBX1 UBQ-E2-recruiting component (1); Protein degradation > peptide tagging > Ubiquitin (UBQ)-anchor addition (ubiquitylation) > UBQ-ligase E3 activities > Cullin-based ubiquitylation complexes > SKP1-CUL1-FBX (SCF) E3 ligase complexes > F-BOX substrate adaptor components (1)

Protein degradation > peptide tagging > Ubiquitin (UBQ)-anchor addition (ubiquitylation) > UBQ-ligase E3 activities > Cullin-based ubiquitylation complexes > SKP1-CUL1-FBX (SCF) E3 ligase complexes > SKP1/ASK1 target protein binding component (1):
Gasu_29630

Protein degradation > peptide tagging > Ubiquitin (UBQ)-anchor addition (ubiquitylation) > UBQ-ligase E3 activities > Cullin-based ubiquitylation complexes > SKP1-CUL1-FBX (SCF) E3 ligase complexes > CUL1/CUL2 scaffold component (1):
Gasu_29380

Protein degradation > peptide tagging > Ubiquitin (UBQ)-anchor addition (ubiquitylation) > UBQ-ligase E3 activities > Cullin-based ubiquitylation complexes > SKP1-CUL1-FBX (SCF) E3 ligase complexes > RBX1 UBQ-E2-recruiting component (1):
- Gasu_48170 (RING-box protein 1)

Protein degradation > peptide tagging > Ubiquitin (UBQ)-anchor addition (ubiquitylation) > UBQ-ligase E3 activities > Cullin-based ubiquitylation complexes > SKP1-CUL1-FBX (SCF) E3 ligase complexes > F-BOX substrate adaptor components (1):
- Gasu_21100 (F-box protein)
